Organism: Thiomonas delicata. Proteins placed by automatic annotation (unreviewed entries).

Sub-pathway: IMP from 5-formamido-1-(5-phospho-D-ribosyl)imidazole-4-carboxamide
Step 1 of 1: IMP cyclohydrolase (EC 3.5.4.10); phosphoribosylaminoimidazolecarboxamide formyltransferase (EC 2.1.2.3). Genes: purH (THIARS_40294, A0A238D0A6)
  IMP + H2O = 5-formamido-1-(5-phospho-D-ribosyl)imidazole-4-carboxamide [RHEA:18445]
  (6R)-10-formyltetrahydrofolate + 5-amino-1-(5-phospho-beta-D-ribosyl)imidazole-4-carboxamide = 5-formamido-1-(5-phospho-D-ribosyl)imidazole-4-carboxamide + (6S)-5,6,7,8-tetrahydrofolate [RHEA:22192]

Sub-pathway: N(1)-(5-phospho-D-ribosyl)glycinamide from 5-phospho-alpha-D-ribose 1-diphosphate
Step 1 of 2: amidophosphoribosyltransferase (EC 2.4.2.14). Genes: purF (THIARS_60889, A0A238D4E9)
  5-phospho-beta-D-ribosylamine + L-glutamate + diphosphate = 5-phospho-alpha-D-ribose 1-diphosphate + L-glutamine + H2O [RHEA:14905]
Step 2 of 2: phosphoribosylamine--glycine ligase (EC 6.3.4.13). Genes: purD (THIARS_60804, A0A238D4D9)
  5-phospho-beta-D-ribosylamine + glycine + ATP = N(1)-(5-phospho-beta-D-ribosyl)glycinamide + ADP + phosphate + H(+) [RHEA:17453]

Sub-pathway: N(2)-formyl-N(1)-(5-phospho-D-ribosyl)glycinamide from N(1)-(5-phospho-D-ribosyl)glycinamide (10-formyl THF route)
Step 1 of 1: phosphoribosylglycinamide formyltransferase 1 (EC 2.1.2.2). Genes: purN (THIARS_60758, A0A238D475)
  N(1)-(5-phospho-beta-D-ribosyl)glycinamide + (6R)-10-formyltetrahydrofolate = N(2)-formyl-N(1)-(5-phospho-beta-D-ribosyl)glycinamide + (6S)-5,6,7,8-tetrahydrofolate + H(+) [RHEA:15053]

Sub-pathway: N(2)-formyl-N(1)-(5-phospho-D-ribosyl)glycinamide from N(1)-(5-phospho-D-ribosyl)glycinamide (formate route)
Step 1 of 1: phosphoribosylglycinamide formyltransferase 2 (EC 6.3.1.21). Genes: purT (THIARS_60590, A0A238D3K6)
  N(1)-(5-phospho-beta-D-ribosyl)glycinamide + formate + ATP = N(2)-formyl-N(1)-(5-phospho-beta-D-ribosyl)glycinamide + ADP + phosphate + H(+) [RHEA:24829]

Sub-pathway: 5-amino-1-(5-phospho-D-ribosyl)imidazole from N(2)-formyl-N(1)-(5-phospho-D-ribosyl)glycinamide
Step 1 of 2: phosphoribosylformylglycinamidine synthase (EC 6.3.5.3). Genes: purL (THIARS_90254, A0A238DAF7)
  N(2)-formyl-N(1)-(5-phospho-beta-D-ribosyl)glycinamide + L-glutamine + ATP + H2O = 2-formamido-N(1)-(5-O-phospho-beta-D-ribosyl)acetamidine + L-glutamate + ADP + phosphate + H(+) [RHEA:17129]
Step 2 of 2: phosphoribosylformylglycinamidine cyclo-ligase (EC 6.3.3.1). Genes: purM (THIARS_70224, A0A238D606)
  2-formamido-N(1)-(5-O-phospho-beta-D-ribosyl)acetamidine + ATP = 5-amino-1-(5-phospho-beta-D-ribosyl)imidazole + ADP + phosphate + H(+) [RHEA:23032]

Sub-pathway: 5-amino-1-(5-phospho-D-ribosyl)imidazole-4-carboxylate from 5-amino-1-(5-phospho-D-ribosyl)imidazole (N5-CAIR route)
Step 1 of 2: 5-(carboxyamino)imidazole ribonucleotide synthase (EC 6.3.4.18). Genes: purK (THIARS_40084, A0A238CZP0)
  5-amino-1-(5-phospho-beta-D-ribosyl)imidazole + hydrogencarbonate + ATP = 5-carboxyamino-1-(5-phospho-D-ribosyl)imidazole + ADP + phosphate + 2 H(+) [RHEA:19317]
Step 2 of 2: 5-(carboxyamino)imidazole ribonucleotide mutase (EC 5.4.99.18). Genes: purE (THIARS_40085, A0A238CZQ0)
  5-carboxyamino-1-(5-phospho-D-ribosyl)imidazole + H(+) = 5-amino-1-(5-phospho-D-ribosyl)imidazole-4-carboxylate [RHEA:13193]

Sub-pathway: 5-amino-1-(5-phospho-D-ribosyl)imidazole-4-carboxamide from 5-amino-1-(5-phospho-D-ribosyl)imidazole-4-carboxylate
Step 1 of 2: phosphoribosylaminoimidazolesuccinocarboxamide synthase (EC 6.3.2.6). Genes: purC (THIARS_40087, A0A238CZN8)
  5-amino-1-(5-phospho-D-ribosyl)imidazole-4-carboxylate + L-aspartate + ATP = (2S)-2-[5-amino-1-(5-phospho-beta-D-ribosyl)imidazole-4-carboxamido]succinate + ADP + phosphate + 2 H(+) [RHEA:22628]
Step 2 of 2: adenylosuccinate lyase (EC 4.3.2.2). Genes: purB (THIARS_50494, A0A238D1V2)
  (2S)-2-[5-amino-1-(5-phospho-beta-D-ribosyl)imidazole-4-carboxamido]succinate = 5-amino-1-(5-phospho-beta-D-ribosyl)imidazole-4-carboxamide + fumarate [RHEA:23920]
  N(6)-(1,2-dicarboxyethyl)-AMP = fumarate + AMP [RHEA:16853]

Sub-pathway: formate from 10-formyl-5,6,7,8-tetrahydrofolate
Step 1 of 1: formyltetrahydrofolate deformylase (EC 3.5.1.10). Genes: purU (THIARS_60842, A0A238D4J4)
  (6R)-10-formyltetrahydrofolate + H2O = (6S)-5,6,7,8-tetrahydrofolate + formate + H(+) [RHEA:19833]

Pathway: IMP biosynthesis via de novo pathway (purine metabolism) in Thiomonas delicata.
